Organism: Punica granatum
Source: MapMan bin assignment (PLAZA 5.0)

Genes assigned to this bin (1):
- PGR142G2785

MapMan bin: Amino acid metabolism > degradation > gamma-aminobutyrate (GABA) > gamma-aminobutyric acid pyruvate transaminase
Identifier: 4.2.2.1
Parent bin: Amino acid metabolism > degradation > gamma-aminobutyrate (GABA)
